Organism: Inquilinus limosus. Proteins placed by automatic annotation (unreviewed entries).

Sub-pathway: 3,4-dihydroxybenzoate from 3-dehydroquinate
Step 2 of 2: 3-dehydroshikimate dehydratase (EC 4.2.1.118). Genes: BWR60_01815 (A0A211ZUG1)
  3-dehydroshikimate = 3,4-dihydroxybenzoate + H2O [RHEA:24848]

Pathway: 3,4-dihydroxybenzoate biosynthesis (aromatic compound metabolism) in Inquilinus limosus.
